One subsystem of AGORA2 Bacteroides acidifaciens ERR2221208, a genome-scale metabolic model of Bacteroides acidifaciens ERR2221208, version 2.01: 4 reactions and 7 genes.

1. 8-amino-7-oxononanoate synthase, EC 2.3.1.47
   L-alanine + proton + Pimeloyl-CoA <=> 8-Amino-7-oxononanoate + Carbon dioxide + Coenzyme A  (cytosol)
   Genes: ERR2221208.contigs.RAST.CDS.725 or ERR2221208.contigs.RAST.CDS.1974
   MetaNetX MNXR733

2. adenosylmethionine-8-amino-7-oxononanoate transaminase, EC 2.6.1.62
   8-Amino-7-oxononanoate + S-Adenosyl-L-methionine <=> S-Adenosyl-4-methylthio-2-oxobutanoate + 7,8-Diaminononanoate  (cytosol)
   Genes: ERR2221208.contigs.RAST.CDS.1975
   MetaNetX MNXR700

3. dethiobiotin synthase, EC 6.3.3.3
   ATP + Carbon dioxide + 7,8-Diaminononanoate => ADP + Dethiobiotin + 3 proton + hydrogenphosphate  (cytosol)
   Genes: ERR2221208.contigs.RAST.CDS.1971 or ERR2221208.contigs.RAST.CDS.1972
   MetaNetX MNXR1455

4. biotin-carboxyl-carrier-protein:carbon-dioxide ligase (ADP-forming)
   Holocarboxylase (biotin covalent bound to Lys residue of apoC) + ATP + Bicarbonate => ADP + Carboxybiotin-carboxyl-carrier protein + proton + hydrogenphosphate  (cytosol)
   Genes: ERR2221208.contigs.RAST.CDS.834 and unknown gene and ERR2221208.contigs.RAST.CDS.833 and unknown gene

Genes: ERR2221208.contigs.RAST.CDS.1975, ERR2221208.contigs.RAST.CDS.725, ERR2221208.contigs.RAST.CDS.1974, ERR2221208.contigs.RAST.CDS.834, ERR2221208.contigs.RAST.CDS.833, ERR2221208.contigs.RAST.CDS.1971, ERR2221208.contigs.RAST.CDS.1972

Subsystem: Biotin metabolism